Organism: Homo sapiens
Evidence: text mining, prediction, high-throughput screens or automatic expansion of pathway diagrams; not curated as such by hand

Text-mined or predicted regulation:
Transcription factors without a cited paper, each regulates transcription of [this gene product]: ESR1, FOS [PAZAR, DoRothEA confidence D]

Intercellular roles and location: intracellular

Target: HSP90AA5P
Identifier: Q58FG0
Protein name: Putative heat shock protein HSP 90-alpha A5